Sevir.4G282500 targets
Setaria viridis, PlantRegMap

Method: promoter motif matches that lie in conserved elements or pass the FunTFBS conservation filter

Targets with a functional binding site (FunTFBS) (17):
Sevir.2G002300, Sevir.8G047500, Sevir.2G288500, Sevir.3G107100, Sevir.9G465400, Sevir.9G387500, Sevir.2G401800, Sevir.2G088900, Sevir.3G301500, Sevir.9G212000, Sevir.7G176800, Sevir.8G011100, Sevir.8G226800, Sevir.6G078200, Sevir.3G315900, Sevir.2G402800, Sevir.6G101900

Targets with a motif in a conserved element (51):
Sevir.1G038900, Sevir.1G076000, Sevir.1G119900, Sevir.1G313100, Sevir.1G370900, Sevir.1G384900, Sevir.2G104400, Sevir.2G142700, Sevir.2G222400, Sevir.2G383300, Sevir.3G048200, Sevir.3G168100, Sevir.3G172500, Sevir.3G182000, Sevir.3G279900, Sevir.3G343700, Sevir.3G407300, Sevir.3G409800, Sevir.3G410600, Sevir.3G419500, Sevir.3G425900, Sevir.4G081000, Sevir.4G103000, Sevir.4G247400, Sevir.4G254200,
Sevir.4G280500, Sevir.5G183500, Sevir.5G199300, Sevir.5G370000, Sevir.5G395600, Sevir.5G438400, Sevir.5G477400, Sevir.6G201900, Sevir.7G047000, Sevir.7G079000, Sevir.7G095400, Sevir.7G185300, Sevir.7G209200, Sevir.7G232700, Sevir.8G017400, Sevir.8G154400, Sevir.8G185100, Sevir.9G120700, Sevir.9G120800, Sevir.9G131200, Sevir.9G235400, Sevir.9G379300, Sevir.9G422800, Sevir.9G496800, Sevir.9G502800,
Sevir.9G530100
